MapMan bin: RNA biosynthesis > transcriptional regulation > NIN-like  transcription factor superfamily > transcription factor (RKD)
Species: Marchantia polymorpha
Database: MapMan bin assignment (MapMan store resource 538)
Identifier: 15.5.6.1
Parent bin: RNA biosynthesis > transcriptional regulation > NIN-like  transcription factor superfamily

Genes assigned to this bin (3):
- mapoly0014s0044
- mapoly0022s0128
- mapoly0049s0118
